Threonine biosynthesis in Gordonia KTR9

Genome GCF_000143885.2 (Actinomycetota); 2 of 3 orthologous groups present.

- ThrB, Homoserine kinase (COG0083; EC 2.7.1.39): KTR9_RS10320 (WP_044506418.1, 336 aa)
- ThrC, Threonine synthase (COG0498; EC 4.2.3.1): KTR9_RS10315 (WP_010842967.1, 361 aa)
Not found in this genome: SrkA (COG2334)
